Organism: Methylococcus geothermalis. Proteins placed by automatic annotation (unreviewed entries).

Sub-pathway: L-cysteine from L-serine
Step 2 of 2: cysteine synthase (EC 2.5.1.47). Genes: cysM (GNH96_13315, A0A858QAD7), cysK (GNH96_12885, A0A858QAP1)
  O-acetyl-L-serine + hydrogen sulfide = L-cysteine + acetate [RHEA:14829]

Pathway: L-cysteine biosynthesis (amino-acid biosynthesis) in Methylococcus geothermalis.
